Organism: Solanum tuberosum
Source: MapMan bin assignment (PLAZA 5.0)

Component (1):
LOC102599433

Component prohibitin (3):
- LOC102583869 (prohibitin-3, mitochondrial-like)
- LOC102594437 (prohibitin-3, mitochondrial-like)
- RSI1 (prohibitin-3, mitochondrial-like)

MapMan bin: Protein homeostasis > proteolysis > metallopeptidase activities > FtsH endopeptidase activities > FtsH mitochondrial protease complexes > FtsH3/10 matrix-AAA protease heterodimers
Identifier: 19.4.5.8.1.2
Parent bin: Protein homeostasis > proteolysis > metallopeptidase activities > FtsH endopeptidase activities > FtsH mitochondrial protease complexes
Child terms with annotated genes: Protein homeostasis > proteolysis > metallopeptidase activities > FtsH endopeptidase activities > FtsH mitochondrial protease complexes > FtsH3/10 matrix-AAA protease heterodimers > component Fts3/10 (1); Protein homeostasis > proteolysis > metallopeptidase activities > FtsH endopeptidase activities > FtsH mitochondrial protease complexes > FtsH3/10 matrix-AAA protease heterodimers > component prohibitin (3)
